Pathway: Monobactam biosynthesis - Staphylococcus parequorum
KEGG pathway spak00261
Organism: Staphylococcus parequorum (Prokaryotes > Bacteria > Bacilli > Staphylococcus)
Projected from a reference pathway through KEGG orthologs, so not all of it need apply to this organism.
Only part of this genome's gene assignments is listed here.
Class: Metabolism > Biosynthesis of other secondary metabolites

[Reactions]
  (2S,4S)-4-Hydroxy-2,3,4,5-tetrahydrodipicolinate => 2,3,4,5-Tetrahydrodipicolinate. 2,3,4,5-Tetrahydrodipicolinate + NAD+ + H2O <=> (2S,4S)-4-Hydroxy-2,3,4,5-tetrahydrodipicolinate + NADH + H+ (R04198, EC 1.17.1.8). Catalysed by 4-hydroxy-tetrahydrodipicolinate reductase: dapB (AAA453_09135).
  (2S,4S)-4-Hydroxy-2,3,4,5-tetrahydrodipicolinate => 2,3,4,5-Tetrahydrodipicolinate. 2,3,4,5-Tetrahydrodipicolinate + NADP+ + H2O <=> (2S,4S)-4-Hydroxy-2,3,4,5-tetrahydrodipicolinate + NADPH + H+ (R04199, EC 1.17.1.8). Catalysed by 4-hydroxy-tetrahydrodipicolinate reductase: dapB.
